Klebsiella_quasipneumoniae_IF1SW_B2 (RamanLab/Metabolic-Modelling-of-the-ISS-Microbiome): Inorganic Ion Transport and Metabolism
Organism: Klebsiella quasipneumoniae
3 reactions.
The model file names no subsystems; reactions are grouped by the subsystem or pathway that their identifiers have in BiGG, VMH, KEGG or MetaCyc, so a group may be only a fragment of its pathway.

reaction | equation | compartment | EC | gene rule | PMID
ATP phosphohydrolase (ferric-ion-transporting) | H2O [cytosol] + ATP [cytosol] + fe3 [extracellular space] → ADP [cytosol] + Phosphate [cytosol] + H+ [cytosol] + fe3 [cytosol] | several | 3.6.3.30 | - | -
potassium transport out via proton antiport | H+ [cytosol] + K+ [extracellular space] → K+ [cytosol] + H+ [extracellular space] | several | 2.A.37.-.- | - | -
Zn2+-exporting ATPase | H+ [cytosol] + Zn2+ [extracellular space] + Phosphate [cytosol] + ADP [cytosol] → Zn2+ [cytosol] + ATP [cytosol] + H2O [cytosol] | several | 3.6.3.5 | - | -